16bestgem Chordaria linearis: chitin degradation to ethanol
Organism: Chordaria linearis
4 reactions and 9 genes.

1. chitin amidohydrolase
   chitin + H2O => chitosan + acetate  (cytosol)
   Genes: C_linearis_contig18_4216_1

2. Acetate:CoA ligase (AMP-forming)
   coenzyme A + acetate + ATP <=> acetyl-CoA + diphosphate + AMP  (cytosol)
   Genes: (C_linearis_contig63_13666_1) or (C_linearis_contig76_15221_1) or (C_linearis_contig1_314_1)

3. L-Malate glyoxylate-lyase (CoA-acetylating)
   acetyl-CoA + H2O + glyoxylate => H+ + (S)-malate + coenzyme A  (cytosol)
   Genes: C_linearis_contig15_3195_1

4. (S)-Malate:NADP+ oxidoreductase(oxaloacetate-decarboxylating)
   (S)-malate + NAD+ => NADH + pyruvate + CO2  (cytosol)
   Genes: (C_linearis_contig13_2552_1) or (C_linearis_contig40_10235_1) or (C_linearis_contig1_16_1) or (C_linearis_contig38_9452_1)